A KEGG organism pathway
Organism: Paracoccus alcaliphilus (Prokaryotes > Bacteria > Alphaproteobacteria > Paracoccus)
Genes are placed on KEGG's reference pathway by orthology. The organism may not use every step.

Reactions
UDP-glucose => UDP-glucuronate. UDP-glucose + H2O + 2 NAD+ <=> UDP-glucuronate + 2 NADH + 2 H+ (R00286, EC 1.1.1.22). Catalysed by UDPglucose 6-dehydrogenase: JHW40_21000.
L-Gulonate <=> L-Gulono-1,4-lactone. L-Gulono-1,4-lactone + H2O <=> L-Gulonate (R02933, EC 3.1.1.17). Catalysed by gluconolactonase: JHW40_04665.
L-Galactose => L-Galactono-1,4-lactone. L-Galactose + NAD+ <=> L-Galactono-1,4-lactone + NADH + H+ (R07675, EC 1.1.1.122). Catalysed by D-threo-aldose 1-dehydrogenase: JHW40_08405.
D-Glucuronolactone <=> D-Glucarate. D-Glucuronolactone + NAD+ + 2 H2O <=> D-Glucarate + NADH + H+ (R02957, EC 1.2.1.3). Catalysed by aldehyde dehydrogenase (NAD+): JHW40_01850, JHW40_08000.
2,5-Dioxopentanoate <=> 2-Oxoglutarate. 2,5-Dioxopentanoate + NADP+ + H2O <=> 2-Oxoglutarate + NADPH + H+ (R00264, EC 1.2.1.26, 1.2.1.3). Catalysed by aldehyde dehydrogenase (NAD+): JHW40_01850, JHW40_08000; 2,5-dioxopentanoate dehydrogenase: JHW40_19735, JHW40_20110.
D-Galacturonate => D-Galactaro-1,5-lactone. D-Galacturonate + NAD+ <=> D-Galactaro-1,5-lactone + NADH + H+ (R10841, EC 1.1.1.203). Catalysed by uronate dehydrogenase: JHW40_13650.
L-Arabinonate <=> 2-Dehydro-3-deoxy-L-arabinonate. L-Arabinonate <=> 2-Dehydro-3-deoxy-L-arabinonate + H2O (R02522, EC 4.2.1.25). Catalysed by L-arabonate dehydrase: JHW40_20100.

The pathway described above: Ascorbate and aldarate metabolism - Paracoccus alcaliphilus
KEGG pathway palp00053
Class: Metabolism > Carbohydrate metabolism
